MapMan bin: Coenzyme metabolism > molybdenum cofactor biosynthesis > molybdopterin biosynthesis
Species: Spirodela polyrhiza
Database: MapMan bin assignment (PLAZA 5.0)
Identifier: 7.1.2
Parent bin: Coenzyme metabolism > molybdenum cofactor biosynthesis
Child terms with annotated genes: Coenzyme metabolism > molybdenum cofactor biosynthesis > molybdopterin biosynthesis > sulphurylase (CNX5) (1); Coenzyme metabolism > molybdenum cofactor biosynthesis > molybdopterin biosynthesis > molybdopterin synthase complex (2)

Coenzyme metabolism > molybdenum cofactor biosynthesis > molybdopterin biosynthesis > sulphurylase (CNX5) (1):
- Spipo25G0006600

Coenzyme metabolism > molybdenum cofactor biosynthesis > molybdopterin biosynthesis > molybdopterin synthase complex (2):
Spipo0G0157700, Spipo13G0018200
